FoF1-type ATP synthase in Plautia stali symbiont

Genome GCA_000180175.2 (Gammaproteobacteria); 8 of 12 orthologous groups present.

- AtpA, FoF1-type ATP synthase, alpha subunit (COG0056; EC 7.1.2.2): E05_28970 (BAN97663.1, 513 aa)
  ATP + H2O + 4 H(+)(in) = ADP + phosphate + 5 H(+)(out)
- AtpD, FoF1-type ATP synthase, beta subunit (COG0055; EC 7.1.2.2): E05_28950 (BAN97661.1, 465 aa)
  ATP + H2O + 4 H(+)(in) = ADP + phosphate + 5 H(+)(out)
- AtpG, FoF1-type ATP synthase, gamma subunit (COG0224; EC 7.1.2.2): E05_28960 (BAN97662.1, 288 aa)
  ATP + H2O + 4 H(+)(in) = ADP + phosphate + 5 H(+)(out)
- AtpH, FoF1-type ATP synthase, delta subunit (COG0712; EC 7.1.2.2): E05_28980 (BAN97664.1, 177 aa)
  ATP + H2O + 4 H(+)(in) = ADP + phosphate + 5 H(+)(out)
- AtpC, FoF1-type ATP synthase, epsilon subunit (COG0355; EC 7.1.2.2): E05_28940 (BAN97660.1, 139 aa)
  ATP + H2O + 4 H(+)(in) = ADP + phosphate + 5 H(+)(out)
- AtpB, FoF1-type ATP synthase, membrane subunit a (COG0356; EC 7.1.2.2): E05_29010 (BAN97667.1, 273 aa)
  ATP + H2O + 4 H(+)(in) = ADP + phosphate + 5 H(+)(out)
- AtpF, FoF1-type ATP synthase, membrane subunit b or b' (COG0711; EC 7.1.2.2): E05_28990 (BAN97665.1, 156 aa)
  ATP + H2O + 4 H(+)(in) = ADP + phosphate + 5 H(+)(out)
- AtpI, FoF1-type ATP synthase accessory protein AtpI (COG3312; EC 7.1.2.2): E05_29020 (BAN97668.1, 72 aa)
  ATP + H2O + 4 H(+)(in) = ADP + phosphate + 5 H(+)(out)
Not found in this genome: AtpE (COG0636), AtpZ (COG5336), Atp1 (COG5756), AtpR (COG5757)
